Methane metabolism in Vibrio sp. EJY3
Subsystem of Path2Models BMID000000140908, a genome-scale metabolic model of Vibrio sp. EJY3. It holds 31 reactions and 83 genes.
The model assigns no subsystems; reactions are grouped by the KEGG pathway of their KEGG reaction, so a group may be only a fragment of its pathway. Arrows are two-way because the pipeline did not curate directions.

1. D-fructose-1,6-bisphosphate D-glyceraldehyde-3-phosphate-lyase (glycerone-phosphate-forming), EC 4.1.2.13
   D-fructofuranose 1,6-bisphosphate(4-) <=> D-glyceraldehyde 3-phosphate + glycerone phosphate  (intracellular)
   Genes: VEJY3_09325 or VEJY3_13380 or MetaCyc_GJV8_3721_MONOMER or MetaCyc_GJV8_1902_MONOMER or MetaCyc_GJV8_2724_MONOMER
   KEGG R01068, R01070

2. ATP:glycerone phosphotransferase, EC 2.7.1.29
   H(+) + ADP + glycerone phosphate <=> ATP + glycerone  (intracellular)
   Genes: MetaCyc_GJV8_3612_MONOMER
   KEGG R01011

3. ATP:D-fructose-6-phosphate 1-phosphotransferase, EC 2.7.1.11
   H(+) + D-fructofuranose 1,6-bisphosphate(4-) + ADP <=> ATP + beta-D-fructofuranose 6-phosphate(2-)  (intracellular)
   Genes: VEJY3_14520 or VEJY3_01225 or VEJY3_01540 or MetaCyc_GJV8_2988_MONOMER
   KEGG R00756, R04779

4. D-Fructose-1,6-bisphosphate 1-phosphohydrolase, EC 3.1.3.11
   H2O + D-fructofuranose 1,6-bisphosphate(4-) <=> beta-D-fructofuranose 6-phosphate(2-) + phosphate  (intracellular)
   Genes: VEJY3_01225 or VEJY3_01540 or VEJY3_14520 or MetaCyc_GJV8_256_MONOMER or MetaCyc_GJV8_319_MONOMER
   KEGG R00762, R04780

5. 3-Phosphoserine:2-oxoglutarate aminotransferase, EC 2.6.1.52
   2-oxoglutarate + O-phospho-L-serine <=> 3-phospho-hydroxypyruvate + L-glutamate  (intracellular)
   Genes: VEJY3_06020 or MetaCyc_GJV8_1248_MONOMER
   KEGG R04173

6. 3-Phospho-D-glycerate:NAD+ 2-oxidoreductase, EC 1.1.1.95
   H(+) + NADH(2-) + 3-phospho-hydroxypyruvate <=> 3-phospho-D-glycerate + NAD(+)  (intracellular)
   Genes: VEJY3_13355 or MetaCyc_GJV8_2719_MONOMER or MetaCyc_GJV8_3036_MONOMER
   KEGG R01513

7. 2-Phospho-D-glycerate 2,3-phosphomutase, EC 5.4.2.1, 5.4.2.4
   3-phospho-D-glycerate <=> 2-phospho-D-glycerate  (intracellular)
   Genes: VEJY3_06355 or VEJY3_14410 or MetaCyc_GJV8_2966_MONOMER
   KEGG R01518

8. 2-phospho-D-glycerate hydro-lyase (phosphoenolpyruvate-forming), EC 4.2.1.11
   H2O + phosphoenolpyruvate <=> 2-phospho-D-glycerate  (intracellular)
   Genes: VEJY3_09300 or VEJY3_13215 or MetaCyc_GJV8_1897_MONOMER or MetaCyc_GJV8_2691_MONOMER
   KEGG R00658

9. ATP:(R)-glycerate 2-phosphotransferase, EC 2.7.1.165, 2.7.1.31
   H(+) + 2-phospho-D-glycerate + ADP <=> D-glycerate + ATP  (intracellular)
   Genes: MetaCyc_GJV8_1865_MONOMER or MetaCyc_GJV8_2621_MONOMER
   KEGG R08572

10. (S)-malate:NAD+ oxidoreductase, EC 1.1.1.299, 1.1.1.37, 1.1.1.38
   H(+) + NADH(2-) + oxaloacetate <=> NAD(+) + (S)-malate  (intracellular)
   Genes: VEJY3_01590
   KEGG R00342

11. (S)-Malate:CoA ligase (ADP-forming), EC 6.2.1.9
   CoA + ATP + (S)-malate <=> (S)-malyl-CoA + ADP + phosphate  (intracellular)
   Genes: MetaCyc_GJV8_812_MONOMER
   KEGG R01256

12. (3S)-3-carboxy-3-hydroxypropanoyl-CoA glyoxylate-lyase (acetyl-CoA-forming), EC 4.1.3.24
   acetyl-CoA(4-) + glyoxylate <=> (S)-malyl-CoA  (intracellular)
   KEGG R00473

13. Formaldehyde:NAD+ oxidoreductase, EC 1.2.1.22, 1.2.1.24, 1.2.1.3, 1.2.1.32, 1.2.1.46, 1.5.1.12
   H2O + formaldehyde + NAD(+) <=> 2 H(+) + NADH(2-) + formate  (intracellular)
   Genes: VEJY3_22366 or MetaCyc_GJV8_4539_MONOMER
   KEGG R00604

14. Formate:NAD+ oxidoreductase, EC 1.2.1.2
   formate + NAD(+) <=> NADH(2-) + CO(2)  (intracellular)
   Genes: VEJY3_07230 or VEJY3_07235 or VEJY3_07240 or VEJY3_20411 or VEJY3_22126 or MetaCyc_GJV8_3985_MONOMER or MetaCyc_GJV8_4151_MONOMER or MetaCyc_GJV8_4491_MONOMER or MetaCyc_GJV8_1489_MONOMER or MetaCyc_GJV8_1490_MONOMER
   KEGG R00519

15. phosphate:oxaloacetate carboxy-lyase (adding phosphate;phosphoenolpyruvate-forming), EC 4.1.1.31
   H(+) + oxaloacetate + phosphate <=> CO(2) + H2O + phosphoenolpyruvate  (intracellular)
   Genes: VEJY3_14115 or VEJY3_00590
   KEGG R00345

16. pyruvate:ferredoxin 2-oxidoreductase (CoA-acetylating), EC 1.2.7.-, 1.2.7.1
   H(+) + CO(2) + reduced ferredoxin + acetyl-CoA(4-) <=> CoA + oxidized ferredoxin + pyruvate  (intracellular)
   Genes: VEJY3_04605 or VEJY3_08430 or VEJY3_08970 or VEJY3_12995 or VEJY3_13000 or VEJY3_13005 or VEJY3_20326 or VEJY3_20331 or VEJY3_20336 or VEJY3_20386
   KEGG R01196

17. ATP:pyruvate,water phosphotransferase, EC 2.7.9.2
   H2O + pyruvate + ATP <=> 2 H(+) + AMP + phosphoenolpyruvate + phosphate  (intracellular)
   Genes: VEJY3_16941 or VEJY3_20396 or VEJY3_01730 or VEJY3_10600 or MetaCyc_GJV8_3454_MONOMER or MetaCyc_GJV8_4148_MONOMER
   KEGG R00199

18. formate:NADP+ oxidoreductase, EC 1.2.1.2, 1.2.1.43
   formate + NADP(+) <=> CO(2) + NADPH  (intracellular)
   Genes: VEJY3_07230 or VEJY3_07235 or VEJY3_07240 or VEJY3_20411 or VEJY3_22126 or MetaCyc_GJV8_3985_MONOMER or MetaCyc_GJV8_4151_MONOMER or MetaCyc_GJV8_4491_MONOMER or MetaCyc_GJV8_1489_MONOMER or MetaCyc_GJV8_1490_MONOMER
   KEGG R00134

19. S-(hydroxymethyl)glutathione dehydrogenase, EC 1.-.-.-, 1.1.1.284
   H(+) + NADH(2-) + S-formylglutathionate(1-) <=> S-(hydroxymethyl)glutathione(1-) + NAD(+)  (intracellular)
   Genes: VEJY3_16016
   KEGG R06983

20. S-(hydroxymethyl)glutathione synthase, EC 4.4.1.22
   formaldehyde + glutathione <=> S-(hydroxymethyl)glutathione(1-)  (intracellular)
   KEGG R06982

21. methanol:NAD+ oxidoreductase, EC 1.1.1.244
   H(+) + NADH(2-) + formaldehyde <=> methanol + NAD(+)  (intracellular)
   Genes: VEJY3_19231 or VEJY3_20516
   KEGG R00605

22. Methanol:oxygen oxidereductase, EC 1.1.3.13
   hydrogen peroxide + formaldehyde <=> methanol + dioxygen  (intracellular)
   Genes: VEJY3_19231 or VEJY3_20516
   KEGG R00608

23. methanol:ferricytochrome-c oxidoreductase, EC 1.1.2.7
   2 H(+) + 2 ferrocytochrome c + formaldehyde <=> methanol + 2 ferricytochrome c  (intracellular)
   Genes: VEJY3_19231 or VEJY3_20516
   KEGG R01146

24. S-Formylglutathione hydrolase, EC 3.1.2.12
   H2O + S-formylglutathionate(1-) <=> H(+) + formate + glutathione  (intracellular)
   Genes: VEJY3_16011 or MetaCyc_GJV8_3259_MONOMER
   KEGG R00527

25. O-phospho-L-serine phosphohydrolase, EC 3.1.3.2, 3.1.3.26, 3.1.3.3, 3.1.3.8
   H2O + O-phospho-L-serine <=> L-serine + phosphate  (intracellular)
   Genes: VEJY3_12575 or MetaCyc_GJV8_2553_MONOMER
   KEGG R00582

26. L-Serine:glyoxylate aminotransferase, EC 2.6.1.45
   L-serine + glyoxylate <=> glycine + 3-hydroxypyruvate  (intracellular)
   Genes: VEJY3_13910 or VEJY3_03285 or VEJY3_20206 or VEJY3_21541
   KEGG R00588

27. 5,10-Methylenetetrahydrofolate:glycine hydroxymethyltransferase, EC 2.1.2.1
   (6R)-5,10-methylenetetrahydrofolate + H2O + glycine <=> L-serine + (6S)-5,6,7,8-tetrahydrofolate  (intracellular)
   Genes: VEJY3_03285 or VEJY3_20206 or VEJY3_21541 or VEJY3_20196 or MetaCyc_GJV8_4110_MONOMER or MetaCyc_GJV8_4374_MONOMER or MetaCyc_GJV8_676_MONOMER
   KEGG R00945

28. 5,10-methylenetetrahydromethanopterin:glycine hydroxymethyltransferase, EC 2.1.2.-, 2.1.2.1
   H2O + glycine + 5,10-methylenetetrahydromethanopterin(3-) <=> L-serine + 5,6,7,8-tetrahydromethanopterin(3-)  (intracellular)
   Genes: VEJY3_03285 or VEJY3_20206 or VEJY3_21541
   KEGG R09099

29. acetyl-CoA:phosphate acetyltransferase, EC 2.3.1.8
   CoA + acetyl phosphate(2-) <=> acetyl-CoA(4-) + phosphate  (intracellular)
   Genes: VEJY3_10830 or MetaCyc_GJV8_2205_MONOMER
   KEGG R00230

30. Acetate:CoA ligase (AMP-forming), EC 6.2.1.1
   diphosphate(3-) + AMP + acetyl-CoA(4-) <=> CoA + acetate + ATP  (intracellular)
   Genes: VEJY3_14620 or VEJY3_20376 or MetaCyc_GJV8_4144_MONOMER or MetaCyc_GJV8_3008_MONOMER
   KEGG R00235

31. ATP:acetate phosphotransferase, EC 2.7.2.1, 2.7.2.15
   acetyl phosphate(2-) + ADP <=> acetate + ATP  (intracellular)
   Genes: VEJY3_10825 or VEJY3_21126 or MetaCyc_GJV8_4292_MONOMER or MetaCyc_GJV8_1735_MONOMER
   KEGG R00315